UDP-N-acetyl-alpha-D-glucosamine biosynthesis in Actinopolyspora mzabensis

Class: Nucleotide-sugar biosynthesis. Proteins placed by automatic annotation (unreviewed entries).

Sub-pathway: UDP-N-acetyl-alpha-D-glucosamine from N-acetyl-alpha-D-glucosamine 1-phosphate
Step 1 of 1: UDP-N-acetylglucosamine diphosphorylase (EC 2.7.7.23); glucosamine-1-phosphate N-acetyltransferase (EC 2.3.1.157). Genes: glmU (SAMN04487820_101194, A0A1G8VML4)
  N-acetyl-alpha-D-glucosamine 1-phosphate + UTP + H(+) = UDP-N-acetyl-alpha-D-glucosamine + diphosphate [RHEA:13509]
  alpha-D-glucosamine 1-phosphate + acetyl-CoA = N-acetyl-alpha-D-glucosamine 1-phosphate + CoA + H(+) [RHEA:13725]
